Organism: Physcomitrium patens
Source: MapMan bin assignment (MapMan store resource 542)

Genes assigned to this bin (2):
- pp3c13_3460v3.1
- pp3c4_24650v3.1

MapMan bin: Vesicle trafficking > anterograde trafficking > vacuolar protein sorting > co-chaperone (GRV2)
Identifier: 22.1.4.4
Parent bin: Vesicle trafficking > anterograde trafficking > vacuolar protein sorting
